Protein homeostasis > ubiquitin-proteasome system > 26S proteasome > 20S core particle > beta-type components > component beta type-5
Spirodela polyrhiza, MapMan bin assignment (PLAZA 5.0)

Identifier: 19.2.5.1.2.5
Parent bin: Protein homeostasis > ubiquitin-proteasome system > 26S proteasome > 20S core particle > beta-type components

Genes assigned to this bin (1):
- Spipo9G0055000
